Organism: Chlorocebus sabaeus
Source: Rat Genome Database Pathway Ontology annotations
Evidence codes: ISO sequence orthology

Genes annotated directly (1):
- MET (MET proto-oncogene, receptor tyrosine kinase): ISO PMID:19506583

Pathway: altered scatter factor/hepatocyte growth factor signaling pathway
A scatter factor/hepatocyte growth factor signaling pathway that deviates from what its normal course should be. Aberrant Hgf signaling via Met receptor has been implicated in numerous forms of cancer.
Identifier: PW:0000623
Parent terms: is a altered growth factor signaling pathway; is a scatter factor/hepatocyte growth factor signaling pathway
